A KEGG organism pathway
Organism: Neisseria sp. KEM232 (Prokaryotes > Bacteria > Betaproteobacteria > Neisseria)
The steps and any description are KEGG's general ones. This genome's genes are matched to them by orthology.

Reactions
Succinate semialdehyde => Succinate. Succinate semialdehyde + NAD+ + H2O <=> Succinate + NADH + H+ (R00713, EC 1.2.1.16, 1.2.1.24). Catalysed by succinate-semialdehyde dehydrogenase / glutarate-semialdehyde dehydrogenase: gabD (CGZ77_03085); succinate-semialdehyde dehydrogenase: CGZ77_03155.
Succinate semialdehyde => Succinate. Succinate semialdehyde + NADP+ + H2O <=> Succinate + NADPH + H+ (R00714, EC 1.2.1.16, 1.2.1.79). Catalysed by succinate-semialdehyde dehydrogenase / glutarate-semialdehyde dehydrogenase: gabD; succinate-semialdehyde dehydrogenase: CGZ77_03155.
L-Glutamate <=> Ammonia + 2-Oxoglutarate. L-Glutamate + NAD+ + H2O <=> 2-Oxoglutarate + Ammonia + NADH + H+ (R00243, EC 1.4.1.2). Catalysed by glutamate dehydrogenase: CGZ77_00595.
L-Glutamate <=> Ammonia + 2-Oxoglutarate. L-Glutamate + NADP+ + H2O <=> 2-Oxoglutarate + Ammonia + NADPH + H+ (R00248, EC 1.4.1.4). Catalysed by glutamate dehydrogenase (NADP+): CGZ77_08295.
L-Glutamate => L-Glutamine. ATP + L-Glutamate + Ammonia <=> ADP + Orthophosphate + L-Glutamine (R00253, EC 6.3.1.2). Catalysed by glutamine synthetase: glnA (CGZ77_06880).
L-Glutamine => Ammonia + L-Glutamate. L-Glutamine + H2O <=> L-Glutamate + Ammonia (R00256, EC 6.3.5.5). Catalysed by carbamoyl-phosphate synthase large subunit: carB (CGZ77_11415); carbamoyl-phosphate synthase small subunit: CGZ77_01685.
L-Glutamine => Carbamoyl phosphate. 2 ATP + L-Glutamine + HCO3- + H2O <=> 2 ADP + Orthophosphate + L-Glutamate + Carbamoyl phosphate (R00575, EC 6.3.5.5). Catalysed by carbamoyl-phosphate synthase large subunit: carB; carbamoyl-phosphate synthase small subunit: CGZ77_01685.
L-Glutamine => D-Glucosamine 6-phosphate. L-Glutamine + D-Fructose 6-phosphate <=> L-Glutamate + D-Glucosamine 6-phosphate (R00768, EC 2.6.1.16). Catalysed by glutamine---fructose-6-phosphate transaminase (isomerizing): glmS (CGZ77_07060).
L-Glutamine => 5-Phosphoribosylamine. 5-Phosphoribosylamine + Diphosphate + L-Glutamate <=> L-Glutamine + 5-Phospho-alpha-D-ribose 1-diphosphate + H2O (R01072, EC 2.4.2.14). Catalysed by amidophosphoribosyltransferase: CGZ77_07450.
(S)-1-Pyrroline-5-carboxylate <=> L-Glutamate. (S)-1-Pyrroline-5-carboxylate + NAD+ + 2 H2O <=> L-Glutamate + NADH + H+ (R00707, EC 1.2.1.88). Catalysed by RHH-type transcriptional regulator, proline utilization regulon repressor / proline dehydrogenase / delta 1-pyrroline-5-carboxylate dehydrogenase: CGZ77_02720.
(S)-1-Pyrroline-5-carboxylate <=> L-Glutamate. (S)-1-Pyrroline-5-carboxylate + NADP+ + 2 H2O <=> L-Glutamate + NADPH + H+ (R00708, EC 1.2.1.88). Catalysed by RHH-type transcriptional regulator, proline utilization regulon repressor / proline dehydrogenase / delta 1-pyrroline-5-carboxylate dehydrogenase: CGZ77_02720.
L-Alanine <=> Pyruvate. L-Alanine + 2-Oxoglutarate <=> Pyruvate + L-Glutamate (R00258, EC 2.6.1.2). Catalysed by alanine-synthesizing transaminase: CGZ77_02740.
L-Aspartate <=> Oxaloacetate. L-Aspartate + 2-Oxoglutarate <=> Oxaloacetate + L-Glutamate (R00355, EC 2.6.1.1). Catalysed by aspartate aminotransferase: CGZ77_03780.
L-Aspartate => Oxaloacetate. L-Aspartate + H2O + Oxygen <=> Oxaloacetate + Ammonia + Hydrogen peroxide (R00357, EC 1.4.3.16). Catalysed by L-aspartate oxidase: nadB (CGZ77_01585).
L-Asparagine => L-Aspartate. L-Asparagine + H2O <=> L-Aspartate + Ammonia (R00485, EC 3.5.1.1). Catalysed by L-asparaginase: CGZ77_03615.
L-Aspartate => Fumarate. L-Aspartate <=> Fumarate + Ammonia (R00490, EC 4.3.1.1). Catalysed by aspartate ammonia-lyase: aspA (CGZ77_05780).
L-Aspartate => N6-(1,2-Dicarboxyethyl)-AMP. GTP + IMP + L-Aspartate <=> GDP + Orthophosphate + N6-(1,2-Dicarboxyethyl)-AMP (R01135, EC 6.3.4.4). Catalysed by adenylosuccinate synthase: CGZ77_08750.
N6-(1,2-Dicarboxyethyl)-AMP => Fumarate. N6-(1,2-Dicarboxyethyl)-AMP <=> Fumarate + AMP (R01083, EC 4.3.2.2). Catalysed by adenylosuccinate lyase: CGZ77_02125.
L-Aspartate => N-Carbamoyl-L-aspartate. Carbamoyl phosphate + L-Aspartate <=> Orthophosphate + N-Carbamoyl-L-aspartate (R01397, EC 2.1.3.2). Catalysed by aspartate carbamoyltransferase catalytic subunit: pyrB (CGZ77_07360); aspartate carbamoyltransferase regulatory subunit: CGZ77_07365.
L-Aspartate => N-(L-Arginino)succinate. ATP + L-Citrulline + L-Aspartate <=> AMP + Diphosphate + N-(L-Arginino)succinate (R01954, EC 6.3.4.5). Catalysed by argininosuccinate synthase: CGZ77_10015.
N-(L-Arginino)succinate => Fumarate. N-(L-Arginino)succinate <=> Fumarate + L-Arginine (R01086, EC 4.3.2.1). Catalysed by argininosuccinate lyase: argH (CGZ77_11000).

Compounds on the reference map, across all species
Ammonia; Pyruvate; L-Glutamate; 2-Oxoglutarate; Oxaloacetate; L-Alanine; Succinate; L-Aspartate; L-Glutamine; Fumarate; L-Asparagine; Citrate; Carbamoyl phosphate; Succinate semialdehyde; 4-Aminobutanoate; D-Glucosamine 6-phosphate; D-Aspartate; N-Carbamoyl-L-aspartate; 2-Oxoglutaramate; N-Acetyl-L-aspartate; 2-Oxosuccinamate; 5-Phosphoribosylamine; N-(L-Arginino)succinate; N6-(1,2-Dicarboxyethyl)-AMP; (S)-1-Pyrroline-5-carboxylate; N-Acetylaspartylglutamate; beta-Citryl-L-glutamate; N-Acetylaspartylglutamylglutamate

This pathway is Alanine, aspartate and glutamate metabolism - Neisseria sp. KEM232.
KEGG pathway nek00250
Class: Metabolism > Amino acid metabolism

Related pathways
Glycolysis / Gluconeogenesis; Citrate cycle (TCA cycle); Arginine biosynthesis; Purine metabolism; Pyrimidine metabolism; Glycine, serine and threonine metabolism; Monobactam biosynthesis; Lysine biosynthesis; Arginine and proline metabolism; Histidine metabolism; beta-Alanine metabolism; Cyanoamino acid metabolism; D-Amino acid metabolism; Glutathione metabolism; Amino sugar and nucleotide sugar metabolism; Pyruvate metabolism; Glyoxylate and dicarboxylate metabolism; Butanoate metabolism; C5-Branched dibasic acid metabolism; Nicotinate and nicotinamide metabolism; Pantothenate and CoA biosynthesis; Porphyrin metabolism; Nitrogen metabolism
